DUMP biosynthesis in Pseudohaliea rubra DSM 19751

Class: Pyrimidine metabolism. Proteins placed by automatic annotation (unreviewed entries).

Sub-pathway: dUMP from dCTP (dUTP route)
Step 1 of 2: dCTP deaminase (EC 3.5.4.13). Genes: dcd (HRUBRA_00094, A0A095VUY3)
  dCTP + H2O + H(+) = dUTP + NH4(+) [RHEA:22680]
